One subsystem of Haecon_GEMv03 (haecon-GEM), a genome-scale metabolic model of Haemonchus contortus: 12 reactions and 4 genes.

reaction | equation | compartment | EC | gene rule | PMID
MAR02281 | H+ + myristoyl-CoA + NADPH + O2 → (9E)-tetradecenoyl-CoA + 2 H2O + NADP+ | cytosol | 1.14.19.1 | V3C99_007524 or V3C99_007782 | -
MAR02282 | H+ + myristoyl-CoA + NADPH + O2 → (7Z)-tetradecenoyl-CoA + 2 H2O + NADP+ | cytosol | 1.14.19.1 | V3C99_007524 or V3C99_007782 | -
MAR02284 | H+ + myristoyl-CoA + NADPH + O2 → 5-tetradecenoyl-CoA + 2 H2O + NADP+ | cytosol | 1.14.19.1 | V3C99_007524 or V3C99_007782 | -
MAR02286 | H+ + NADPH + O2 + palmitoyl-CoA → 2 H2O + NADP+ + palmitoleoyl-CoA | cytosol | 1.14.19.1 | V3C99_007524 or V3C99_007782 | -
MAR02287 | H+ + NADPH + O2 + palmitoyl-CoA → 7-hexadecenoyl-CoA + 2 H2O + NADP+ | cytosol | 1.14.19.1 | V3C99_007524 or V3C99_007782 | -
MAR02292 | H+ + NADPH + O2 + stearoyl-CoA → (13Z)-octadecenoyl-CoA + 2 H2O + NADP+ | cytosol | 1.14.19.1 | V3C99_007524 or V3C99_007782 | -
MAR02293 | H+ + NADPH + O2 + stearoyl-CoA → cis-vaccenoyl-CoA + 2 H2O + NADP+ | cytosol | 1.14.19.1 | V3C99_007524 or V3C99_007782 | -
MAR02294 | H+ + NADPH + O2 + stearoyl-CoA → 2 H2O + NADP+ + oleoyl-CoA | cytosol | 1.14.19.1 | V3C99_007524 or V3C99_007782 | -
MAR02359 | H+ + NADPH + O2 + oleoyl-CoA → (6Z,9Z)-octadecadienoyl-CoA + 2 H2O + NADP+ | cytosol | 1.14.19.- | V3C99_008394 or V3C99_010365 | -
MAR02295 | H+ + NADPH + O2 + stearoyl-CoA → (9E)-octadecenoyl-CoA + 2 H2O + NADP+ | cytosol | 1.14.19.1 | V3C99_007524 or V3C99_007782 | -
MAR02296 | H+ + NADPH + O2 + stearoyl-CoA → (7Z)-octadecenoyl-CoA + 2 H2O + NADP+ | cytosol | 1.14.19.1 | V3C99_007524 or V3C99_007782 | -
MAR02365 | (8Z,11Z)-eicosadienoyl-CoA + H+ + NADPH + O2 → (5Z,8Z,11Z)-eicosatrienoyl-CoA + 2 H2O + NADP+ | cytosol | 1.14.19.- | V3C99_008394 or V3C99_010365 | -

Genes: V3C99_007524, V3C99_007782, V3C99_008394, V3C99_010365

Subsystem: Fatty acid desaturation (even-chain)